Organism: Sediminicola luteus. Proteins placed by automatic annotation (unreviewed entries).

Sub-pathway: 1,4-dihydroxy-2-naphthoate from chorismate
Step 2 of 7: 2-succinyl-5-enolpyruvyl-6-hydroxy-3-cyclohexene-1-carboxylic-acid synthase (EC 2.2.1.9). Genes: menD (B7P33_11550, A0A2A4G878)
  isochorismate + 2-oxoglutarate + H(+) = 5-enolpyruvoyl-6-hydroxy-2-succinyl-cyclohex-3-ene-1-carboxylate + CO2 [RHEA:25593]
Step 6 of 7: 1,4-dihydroxy-2-naphthoyl-CoA synthase (EC 4.1.3.36). Genes: menB (B7P33_11740, A0A2A4G868)
  2-succinylbenzoyl-CoA + H(+) = 1,4-dihydroxy-2-naphthoyl-CoA + H2O [RHEA:26562]

Pathway: 1,4-dihydroxy-2-naphthoate biosynthesis (quinol/quinone metabolism) in Sediminicola luteus.
